# Ribosome biogenesis in eukaryotes - Rhinolophus ferrumequinum (greater horseshoe bat)
KEGG pathway rfq03008
Organism: Rhinolophus ferrumequinum (greater horseshoe bat) (Eukaryotes > Animals > Mammals > Chiroptera)
Projected from a reference pathway through KEGG orthologs, so not all of it need apply to this organism.
Class: Genetic Information Processing > Translation

Ribosomes are the cellular factories responsible for making proteins. In eukaryotes, ribosome biogenesis involves the production and correct assembly of four rRNAs and about 80 ribosomal proteins. It requires hundreds of factors not present in the mature particle. In the absence of these proteins, ribosome biogenesis is stalled and cell growth is terminated even under optimal growth conditions. The primary pre-rRNA transcript is assembled into the 90S pre-ribosome, which contains both 40S and 60S assembly factors. Within this complex, the pre-rRNA is cleaved. pre-60S ribosomes are subjected to several sequential processing steps in the nucleoplasm involving numerous assembly intermediates before it is exported to the cytoplasm and matured into the 60S ribosomal subunit. The pre-40S ribosome is matured to the small ribosomal subunit in the cytoplasm by cleavage.

Genes
POP1 (117033963): ribonucleases P/MRP protein subunit POP1 isoform X1 [K01164; EC 3.1.26.5]
CSNK2A1 (117015854): casein kinase II subunit alpha [K03097; EC 2.7.11.1]
CSNK2A2 (117034484): casein kinase II subunit alpha' isoform X1 [K03097; EC 2.7.11.1]
CSNK2B (117019755): casein kinase II subunit beta [K03115]
EIF6 (117016326): translation initiation factor 6 [K03264]
POP5 (117017228): ribonuclease P/MRP protein subunit POP5 [K03537; EC 3.1.26.5]
POP4 (117034911): ribonuclease P protein subunit p29 isoform X1 [K03538; EC 3.1.26.5]
RPP30 (117036380): ribonuclease P protein subunit p30 [K03539; EC 3.1.26.5]
DROSHA (117025181): ribonuclease 3 isoform X1 [K03685; EC 3.1.26.3]
GTPBP4 (117019942): nucleolar GTP-binding protein [K06943]
RIOK1 (117027234): serine/threonine-protein kinase RIO1 [K07178; EC 2.7.11.1]
RIOK2 (117025299): serine/threonine-protein kinase RIO2 isoform X1 [K07179; EC 2.7.11.1]
117034594: LOW QUALITY PROTEIN: serine/threonine-protein kinase RIO2-like [K07179; EC 2.7.11.1]
NMD3 (117031589): 60S ribosomal export protein NMD3 [K07562]
117011837: LOW QUALITY PROTEIN: GTP-binding nuclear protein Ran-like [K07936]
RAN (117017816): GTP-binding nuclear protein Ran [K07936]
117023571: GTP-binding nuclear protein Ran-like [K07936]
RCL1 (117031883): RNA 3'-terminal phosphate cyclase-like protein [K11108]
117030585: H/ACA ribonucleoprotein complex subunit 1 [K11128]
NHP2 (117016719): H/ACA ribonucleoprotein complex subunit 2 [K11129]
NOP10 (117023664): H/ACA ribonucleoprotein complex subunit 3 [K11130]
DKC1 (117028786): H/ACA ribonucleoprotein complex subunit 4 [K11131; EC 5.4.99.-]
NOB1 (117034268): RNA-binding protein NOB1 [K11883]
XRN1 (117014422): 5'-3' exoribonuclease 1 [K12618; EC 3.1.13.-]
XRN2 (117016032): 5'-3' exoribonuclease 2 [K12619; EC 3.1.13.-]
SNU13 (117028531): U4/U6 small nuclear ribonucleoprotein SNU13 [K12845]
REXO2 (117031071): oligoribonuclease [K13288; EC 3.1.-.-]
NXT1 (117015639): NTF2-related export protein 1/2 [K14285]
NXT2 (117030222): NTF2-related export protein 1/2 [K14285]
XPO1 (117032994): exportin-1 isoform X1 [K14290]
117022679: small nucleolar RNA U3 [K14483]
NAT10 (117030325): N-acetyltransferase 10 [K14521; EC 2.3.1.-]
RPP38 (117019159): ribonuclease P protein subunit p38 [K14523; EC 3.1.26.5]
RPP25 (117023548): ribonuclease P protein subunit p25 [K14525; EC 3.1.26.5]
RPP25L (117032243): ribonuclease P protein subunit p25-like protein [K14525; EC 3.1.26.5]
POP7 (117025361): ribonuclease P protein subunit p20 [K14527; EC 3.1.26.5]
RPP40 (117026504): ribonuclease P protein subunit p40 isoform X1 [K14530; EC 3.1.26.5]
EFL1 (117018873): ribosome assembly protein 1 [K14536; EC 3.6.5.-]
GNL2 (117027408): nuclear GTP-binding protein [K14537]
117019339: nuclear GTP-binding protein [K14538]
GNL3L (117020752): nuclear GTP-binding protein [K14538]
GNL3 (117036944): nuclear GTP-binding protein [K14538]
LSG1 (117036677): large subunit GTPase 1 [K14539; EC 3.6.1.-]
NOL6 (117032422): U3 small nucleolar RNA-associated protein 22 [K14544]
RRP7A (117028375): ribosomal RNA-processing protein 7 [K14545]
WDR43 (117033258): U3 small nucleolar RNA-associated protein 5 [K14546]
UTP4 (117035160): U3 small nucleolar RNA-associated protein 4 [K14548]
UTP15 (117024933): U3 small nucleolar RNA-associated protein 15 [K14549]
HEATR1 (117018497): U3 small nucleolar RNA-associated protein 10 [K14550]
WDR75 (117025872): NET1-associated nuclear protein 1 (U3 small nucleolar RNA-associated protein 17) [K14552]
UTP18 (117013766): U3 small nucleolar RNA-associated protein 18 [K14553]
WDR36 (117025189): U3 small nucleolar RNA-associated protein 21 [K14554]
TBL3 (117019604): U3 small nucleolar RNA-associated protein 13 [K14555]
WDR3 (117014921): U3 small nucleolar RNA-associated protein 12 [K14556]
UTP6 (117013841): U3 small nucleolar RNA-associated protein 6 [K14557]
PWP2 (117013077): periodic tryptophan protein 2 [K14558]
MPHOSPH10 (117018981): U3 small nucleolar ribonucleoprotein protein MPP10 isoform X1 [K14559]
IMP3 (117023655): U3 small nucleolar ribonucleoprotein protein IMP3 [K14560]
IMP4 (117028590): U3 small nucleolar ribonucleoprotein protein IMP4 [K14561]
TCOF1 (117016878): Treacher Collins syndrome protein [K14562]
FBLL1 (117016805): rRNA 2'-O-methyltransferase fibrillarin [K14563; EC 2.1.1.-]
FBL (117034285): rRNA 2'-O-methyltransferase fibrillarin [K14563; EC 2.1.1.-]
NOP56 (117015922): nucleolar protein 56 [K14564]
NOP58 (117026165): nucleolar protein 58 [K14565]
FCF1 (117022811): U3 small nucleolar RNA-associated protein 24 [K14566]
117025683: U3 small nucleolar RNA-associated protein 24 [K14566]
UTP14A (117028472): U3 small nucleolar RNA-associated protein 14 [K14567]
EMG1 (117028520): ribosomal RNA small subunit methyltransferase NEP1 [K14568; EC 2.1.1.260]
BMS1 (117036255): ribosome biogenesis protein BMS1 [K14569]
REXO5 (117019542): RNA exonuclease [K14570; EC 3.1.-.-]
REXO1 (117037854): RNA exonuclease [K14570; EC 3.1.-.-]
NVL (117018543): ribosome biogenesis ATPase [K14571]
MDN1 (117017132): midasin [K14572]
RBM28 (117018278): nucleolar protein 4 [K14573]
SBDS (117024743): ribosome maturation protein SDO1 [K14574]
AFG2A (117038367): ATPase family gene 2 protein homolog A [K14575]
AK6 (117024690): adenylate kinase isoenzyme 6 [K18532; EC 2.7.4.3]
